Pathway: Pantothenate and CoA biosynthesis - Mediterraneibacter gnavus
KEGG pathway rgn00770
Organism: Mediterraneibacter gnavus (Prokaryotes > Bacteria > Clostridia > Mediterraneibacter)
Projected from a reference pathway through KEGG orthologs, so not all of it need apply to this organism.
Class: Metabolism > Metabolism of cofactors and vitamins

Coenzyme A biosynthesis, pantothenate => CoA (module M00120, complete in this genome)
Step 1: Pantothenate => D-4'-Phosphopantothenate. ATP + Pantothenate <=> ADP + D-4'-Phosphopantothenate (R03018, EC 2.7.1.33). Catalysed by type III pantothenate kinase: RGna_14395.
Step 2: D-4'-Phosphopantothenate => (R)-4'-Phosphopantothenoyl-L-cysteine. CTP + D-4'-Phosphopantothenate + L-Cysteine <=> CMP + Diphosphate + (R)-4'-Phosphopantothenoyl-L-cysteine (R04231, EC 6.3.2.5). Catalysed by phosphopantothenoylcysteine decarboxylase / phosphopantothenate---cysteine ligase: coaBC (RGna_14385).
Step 3: (R)-4'-Phosphopantothenoyl-L-cysteine => Pantetheine 4'-phosphate. (R)-4'-Phosphopantothenoyl-L-cysteine <=> Pantetheine 4'-phosphate + CO2 (R03269, EC 4.1.1.36). Catalysed by phosphopantothenoylcysteine decarboxylase / phosphopantothenate---cysteine ligase: coaBC.
Step 4: Pantetheine 4'-phosphate <=> Dephospho-CoA. ATP + Pantetheine 4'-phosphate <=> Diphosphate + Dephospho-CoA (R03035, EC 2.7.7.3). Catalysed by pantetheine-phosphate adenylyltransferase: RGna_03580.
Step 5: Dephospho-CoA => CoA. ATP + Dephospho-CoA <=> ADP + CoA (R00130, EC 2.7.1.24). Catalysed by dephospho-CoA kinase: RGna_01715.

Further reactions
  L-Valine <=> 3-Methyl-2-oxobutanoic acid. L-Valine + 2-Oxoglutarate <=> 3-Methyl-2-oxobutanoic acid + L-Glutamate (R01214, EC 2.6.1.42). Catalysed by branched-chain amino acid aminotransferase: RGna_05825.
  3-Aminopropanal => beta-Alanine. 3-Aminopropanal + NAD+ + H2O <=> beta-Alanine + NADH + H+ (R00904, EC 1.2.1.3). Catalysed by aldehyde dehydrogenase (NAD+): RGna_09185, RGna_12425.
  CoA + Apo-[acyl-carrier protein] => Acyl-carrier protein + Adenosine 3',5'-bisphosphate. CoA + Apo-[acyl-carrier protein] <=> Adenosine 3',5'-bisphosphate + Acyl-carrier protein (R01625, EC 2.7.8.-). Catalysed by 4'-phosphopantetheinyl transferase: RGna_12635.
  Pyruvate => (S)-2-Acetolactate. (S)-2-Acetolactate + CO2 <=> 2 Pyruvate (R00226, EC 2.2.1.6). Catalysed by acetolactate synthase I/II/III large subunit: ilvB (RGna_01420), ilvB (RGna_05835); acetolactate synthase I/III small subunit: RGna_04460, RGna_05830.
  (S)-2-Acetolactate => (R)-2,3-Dihydroxy-3-methylbutanoate. (R)-2,3-Dihydroxy-3-methylbutanoate + NADP+ <=> (S)-2-Acetolactate + NADPH + H+ (R04439, EC 1.1.1.86). Catalysed by ketol-acid reductoisomerase: RGna_04455.
  (R)-2,3-Dihydroxy-3-methylbutanoate => 3-Methyl-2-oxobutanoic acid. (R)-2,3-Dihydroxy-3-methylbutanoate <=> 3-Methyl-2-oxobutanoic acid + H2O (R04441, EC 4.2.1.9). Catalysed by dihydroxy-acid dehydratase: ilvD (RGna_01415), RGna_04650.
  5,6-Dihydrouracil => 3-Ureidopropionate. 5,6-Dihydrouracil + H2O <=> 3-Ureidopropionate (R02269, EC 3.5.2.2). Catalysed by dihydropyrimidinase: hydA (RGna_11000).
  Pantetheine => Pantetheine 4'-phosphate. ATP + Pantetheine <=> ADP + Pantetheine 4'-phosphate (R02971, EC 2.7.1.33). Catalysed by type III pantothenate kinase: RGna_14395.
  N-((R)-Pantothenoyl)-L-cysteine => (R)-4'-Phosphopantothenoyl-L-cysteine. ATP + N-((R)-Pantothenoyl)-L-cysteine <=> ADP + (R)-4'-Phosphopantothenoyl-L-cysteine (R04391, EC 2.7.1.33). Catalysed by type III pantothenate kinase: RGna_14395.

Modules complete in this genome
  Valine/isoleucine biosynthesis, pyruvate => valine / 2-oxobutanoate => isoleucine (M00019)
  Coenzyme A biosynthesis, pantothenate => CoA (M00120)
